Organism: Panacibacter ginsenosidivorans. Proteins placed by automatic annotation (unreviewed entries).

Member: UDP-glucose 4-epimerase (EC 5.1.3.2). Genes: galE (FRZ67_13195, A0A5B8V9L3)
  UDP-alpha-D-glucose = UDP-alpha-D-galactose [RHEA:22168]

Pathway: galactose metabolism (carbohydrate metabolism) in Panacibacter ginsenosidivorans.
